Lipoprotein biosynthesis (signal peptide cleavage) in Pseudonocardia hydrocarbonoxydans

Class: Protein modification. Proteins placed by automatic annotation (unreviewed entries).

Other members. Genes: lspA (PHY01_08360, A0A4Y3WI54), lspA (PHY01_36970, A0A4Y3WRK1)
